Chondroitin sulfate biosynthesis in Crocuta crocuta

Class: Glycan metabolism. Proteins placed by automatic annotation (unreviewed entries).

Member: protein xylosyltransferase (EC 2.4.2.26). Genes: Xylt2 (FOF47_R02421, A0A6G1AJ69)
  L-seryl-[protein] + UDP-alpha-D-xylose = 3-O-(beta-D-xylosyl)-L-seryl-[protein] + UDP + H(+) [RHEA:50192]
